Prostaglandin biosynthesis in Arabidopsis lyrata subsp. lyrata

Class: Lipid metabolism. Proteins placed by automatic annotation (unreviewed entries).

Member: prostaglandin-E synthase (EC 5.3.99.3). Genes: ARALYDRAFT_917592 (D7MU55)
  prostaglandin H2 = prostaglandin E2 [RHEA:12893]
  prostaglandin H2 = (12S)-hydroxy-(5Z,8E,10E)-heptadecatrienoate + malonaldehyde [RHEA:48644]
